MapMan bin: Amino acid metabolism > degradation > branched-chain amino acid > leucine
Species: Eragrostis curvula
Database: MapMan bin assignment (PLAZA 5.0)
Identifier: 4.2.7.5
Parent bin: Amino acid metabolism > degradation > branched-chain amino acid
Child terms with annotated genes: Amino acid metabolism > degradation > branched-chain amino acid > leucine > methylcrotonoyl-CoA carboxylase heterodimer (3); Amino acid metabolism > degradation > branched-chain amino acid > leucine > hydroxymethylglutaryl-CoA lyase (8); Amino acid metabolism > degradation > branched-chain amino acid > leucine > methylglutaconyl-CoA hydratase (2)

Amino acid metabolism > degradation > branched-chain amino acid > leucine > methylcrotonoyl-CoA carboxylase heterodimer (3):
EJB05_00482, EJB05_00494, EJB05_49010

Amino acid metabolism > degradation > branched-chain amino acid > leucine > hydroxymethylglutaryl-CoA lyase (8):
EJB05_53224, EJB05_55154, EJB05_32352, EJB05_02143, EJB05_55159, EJB05_02172, EJB05_29658, EJB05_02140

Amino acid metabolism > degradation > branched-chain amino acid > leucine > methylglutaconyl-CoA hydratase (2):
EJB05_20533, EJB05_20534
